Terpenoid backbone biosynthesis - Glaesserella parasuis SH0165
KEGG pathway hap00900
Organism: Glaesserella parasuis SH0165 (Prokaryotes > Bacteria > other Gammaproteobacteria > Glaesserella)
The steps and any description are KEGG's general ones. This genome's genes are matched to them by orthology.
Class: Metabolism > Metabolism of terpenoids and polyketides

Terpenoids, also known as isoprenoids, are a large class of natural products consisting of isoprene (C5) units. There are two biosynthetic pathways, the mevalonate pathway and the non-mevalonate pathway or the MEP/DOXP pathway, for the terpenoid building blocks: isopentenyl diphosphate (IPP) and dimethylallyl diphosphate (DMAPP). The action of prenyltransferases then generates higher-order building blocks: geranyl diphosphate (GPP), farsenyl diphosphate (FPP), and geranylgeranyl diphosphate (GGPP), which are the precursors of monoterpenoids (C10), sesquiterpenoids (C15), and diterpenoids (C20), respectively. Condensation of these building blocks gives rise to the precursors of sterols (C30) and carotenoids (C40). The MEP/DOXP pathway is absent in higher animals and fungi, but in green plants the MEP/DOXP and mevalonate pathways co-exist in separate cellular compartments. The MEP/DOXP pathway, operating in the plastids, is responsible for the formation of essential oil monoterpenes and linalyl acetate, some sesquiterpenes, diterpenes, and carotenoids and phytol. The mevalonate pathway, operating in the cytosol, gives rise to triterpenes, sterols, and most sesquiterpenes.

## C5 isoprenoid biosynthesis, non-mevalonate pathway (module M00096, partly present)
Step 1: D-Glyceraldehyde 3-phosphate + Pyruvate <=> 1-Deoxy-D-xylulose 5-phosphate. Pyruvate + D-Glyceraldehyde 3-phosphate <=> 1-Deoxy-D-xylulose 5-phosphate + CO2 (R05636, EC 2.2.1.7). Catalysed by 1-deoxy-D-xylulose-5-phosphate synthase: dxs (HAPS_0107).
Step 2: 1-Deoxy-D-xylulose 5-phosphate => 2-C-Methyl-D-erythritol 4-phosphate. 2-C-Methyl-D-erythritol 4-phosphate + NADP+ <=> 1-Deoxy-D-xylulose 5-phosphate + NADPH + H+ (R05688, EC 1.1.1.267). Catalysed by 1-deoxy-D-xylulose-5-phosphate reductoisomerase: dxr (HAPS_0729).
Step 3: 2-C-Methyl-D-erythritol 4-phosphate => 4-(Cytidine 5'-diphospho)-2-C-methyl-D-erythritol. 2-C-Methyl-D-erythritol 4-phosphate + CTP <=> 4-(Cytidine 5'-diphospho)-2-C-methyl-D-erythritol + Diphosphate (R05633, EC 2.7.7.60). Catalysed by 2-C-methyl-D-erythritol 4-phosphate cytidylyltransferase: ispD (HAPS_0715).
Step 4: 4-(Cytidine 5'-diphospho)-2-C-methyl-D-erythritol => 2-Phospho-4-(cytidine 5'-diphospho)-2-C-methyl-D-erythritol. 4-(Cytidine 5'-diphospho)-2-C-methyl-D-erythritol + ATP <=> 2-Phospho-4-(cytidine 5'-diphospho)-2-C-methyl-D-erythritol + ADP (R05634, EC 2.7.1.148). Catalysed by 4-diphosphocytidyl-2-C-methyl-D-erythritol kinase: ispE (HAPS_2038).
Step 5: 2-Phospho-4-(cytidine 5'-diphospho)-2-C-methyl-D-erythritol => 2-C-Methyl-D-erythritol 2,4-cyclodiphosphate. 2-Phospho-4-(cytidine 5'-diphospho)-2-C-methyl-D-erythritol <=> 2-C-Methyl-D-erythritol 2,4-cyclodiphosphate + CMP (R05637, EC 4.6.1.12). Catalysed by 2-C-methyl-D-erythritol 2,4-cyclodiphosphate synthase: ispF (HAPS_0714).
Step 6: 2-C-Methyl-D-erythritol 2,4-cyclodiphosphate => 1-Hydroxy-2-methyl-2-butenyl 4-diphosphate. 2-C-Methyl-D-erythritol 2,4-cyclodiphosphate + 2 Reduced ferredoxin <=> 1-Hydroxy-2-methyl-2-butenyl 4-diphosphate + H2O + 2 Oxidized ferredoxin (R08689, EC 1.17.7.1). Catalysed by (E)-4-hydroxy-3-methylbut-2-enyl-diphosphate synthase: ispG (HAPS_2120). Alternatively: 1-Hydroxy-2-methyl-2-butenyl 4-diphosphate + H2O + Oxidized flavodoxin <=> 2-C-Methyl-D-erythritol 2,4-cyclodiphosphate + Reduced flavodoxin (R10859, EC 1.17.7.3). Catalysed by (E)-4-hydroxy-3-methylbut-2-enyl-diphosphate synthase: ispG.
Step 7: 1-Hydroxy-2-methyl-2-butenyl 4-diphosphate => Isopentenyl diphosphate. 1-Hydroxy-2-methyl-2-butenyl 4-diphosphate + 2 Reduced ferredoxin + 2 H+ <=> Isopentenyl diphosphate + 2 Oxidized ferredoxin + H2O (R05884, EC 1.17.7.4). Catalysed by 4-hydroxy-3-methylbut-2-en-1-yl diphosphate reductase: ispH (HAPS_1306).
Step 8: Isopentenyl diphosphate <=> Dimethylallyl diphosphate. Reaction R01123. No gene is listed for this step.

## C10-C20 isoprenoid biosynthesis, bacteria (module M00364, partly present)
Step 1: Dimethylallyl diphosphate + Isopentenyl diphosphate => Geranyl diphosphate. Dimethylallyl diphosphate + Isopentenyl diphosphate <=> Diphosphate + Geranyl diphosphate (R01658, EC 2.5.1.1). Catalysed by farnesyl diphosphate synthase: ispA (HAPS_0674).
Step 2: Geranyl diphosphate + Isopentenyl diphosphate => trans,trans-Farnesyl diphosphate. Geranyl diphosphate + Isopentenyl diphosphate <=> Diphosphate + trans,trans-Farnesyl diphosphate (R02003, EC 2.5.1.10). Catalysed by farnesyl diphosphate synthase: ispA.
Step 3: trans,trans-Farnesyl diphosphate + Isopentenyl diphosphate => Geranylgeranyl diphosphate. Reaction R02061. No gene is listed for this step.

## Further reactions
trans-Anhydromevalonate 5-phosphate => Isopentenyl phosphate. trans-Anhydromevalonate 5-phosphate <=> Isopentenyl phosphate + CO2 (R12895, EC 4.1.1.126). Catalysed by flavin prenyltransferase: ubiX (HAPS_0313).
1-Hydroxy-2-methyl-2-butenyl 4-diphosphate => Dimethylallyl diphosphate. Dimethylallyl diphosphate + 2 Oxidized ferredoxin + H2O <=> 1-Hydroxy-2-methyl-2-butenyl 4-diphosphate + 2 Reduced ferredoxin + 2 H+ (R08210, EC 1.17.7.4). Catalysed by 4-hydroxy-3-methylbut-2-en-1-yl diphosphate reductase: ispH.
trans,trans-Farnesyl diphosphate => di-trans,poly-cis-Undecaprenyl diphosphate. trans,trans-Farnesyl diphosphate + 8 Isopentenyl diphosphate <=> di-trans,poly-cis-Undecaprenyl diphosphate + 8 Diphosphate (R06447, EC 2.5.1.31). Catalysed by undecaprenyl diphosphate synthase: uppS (HAPS_1263).
trans,trans-Farnesyl diphosphate => all-trans-Octaprenyl diphosphate. trans,trans-Farnesyl diphosphate + 5 Isopentenyl diphosphate <=> all-trans-Octaprenyl diphosphate + 5 Diphosphate (R09248, EC 2.5.1.90). Catalysed by octaprenyl-diphosphate synthase: ispB (HAPS_0851).
